Pathway: Flagellar assembly - Companilactobacillus farciminis
KEGG pathway lfm02040
Organism: Companilactobacillus farciminis (Prokaryotes > Bacteria > Bacilli > Companilactobacillus)
Derived from the reference map by orthology, which does not show that the pathway is active here.
Class: Cellular Processes > Cell motility

[Genes]
- LF20184_03275: amino acid ABC transporter substrate-binding protein [K02424]
- LF20184_06515: RNA polymerase sigma factor RpoD [K03086]
- LF20184_03365: RNA polymerase sigma-54 factor [K03092]
